TCA cycle in Bacillus anthracis Ames

Genome GCF_000007845.1 (Bacilli); 13 of 16 orthologous groups present.

- GltA, Citrate synthase (COG0372; EC 2.3.3.16): BA_RS11290 (WP_001983266.1, 373 aa), BA_RS22725 (WP_003159371.1, 382 aa)
  oxaloacetate + acetyl-CoA + H2O = citrate + CoA + H(+)
- AcnA, Aconitase A (COG1048; EC 4.2.1.3): BA_RS17295 (WP_000238573.1, 907 aa)
  citrate = D-threo-isocitrate
- Icd, Isocitrate dehydrogenase (COG0538; EC 1.1.1.42): BA_RS22720 (WP_000206898.1, 430 aa)
  D-threo-isocitrate + NADP(+) = 2-oxoglutarate + CO2 + NADPH
- LeuB, Isocitrate dehydrogenase (COG0473; EC 1.1.1.42): BA_RS06980 (WP_000415354.1, 354 aa)
  D-threo-isocitrate + NADP(+) = 2-oxoglutarate + CO2 + NADPH
- SucA, 2-oxoglutarate dehydrogenase complex, dehydrogenase (E1) component (COG0567; EC 1.2.4.2): BA_RS06310 (WP_000197146.1, 955 aa)
  N(6)-[(R)-lipoyl]-L-lysyl-[protein] + 2-oxoglutarate + H(+) = N(6)-[(R)-S(8)-succinyldihydrolipoyl]-L-lysyl-[protein] + CO2
- SucD, Succinyl-CoA synthetase, alpha subunit (COG0074; EC 6.2.1.5): BA_RS18660 (WP_000115178.1, 300 aa)
  succinate + ATP + CoA = succinyl-CoA + ADP + phosphate
- SucC, Succinyl-CoA synthetase, beta subunit (COG0045; EC 6.2.1.5): BA_RS18665 (WP_001020786.1, 386 aa)
  succinate + ATP + CoA = succinyl-CoA + ADP + phosphate
- SdhA, Succinate dehydrogenase, flavoprotein subunit (COG1053; EC 1.3.5.1): BA_RS22345 (WP_000676736.1, 597 aa)
  a quinone + succinate = fumarate + a quinol
- SdhB/FrdB, Succinate dehydrogenase, Fe-S protein subunit (COG0479; EC 1.3.5.1): BA_RS22340 (WP_001291827.1, 253 aa)
  a quinone + succinate = fumarate + a quinol
- TtdA, Fumarate hydratase class I, N-terminal domain (COG1951; EC 4.2.1.2): BA_RS02275 (WP_000413507.1, 506 aa)
  (S)-malate = fumarate + H2O
- FumA, Fumarate hydratase class I, C-terminal domain (COG1838; EC 4.2.1.2): BA_RS02275 (WP_000413507.1, 506 aa)
  (S)-malate = fumarate + H2O
- FumC, Fumarase hydratase, class II (COG0114; EC 4.2.1.2): BA_RS08615 (WP_000456617.1, 462 aa)
  (S)-malate = fumarate + H2O
- Mdh, Malate dehydrogenase (COG0039; EC 1.1.1.37): BA_RS09310 (WP_000715326.1, 314 aa), BA_RS22715 (WP_000153232.1, 312 aa), BA_RS24075 (WP_000715339.1, 314 aa), BA_RS24730 (WP_011733459.1, 367 aa)
  (S)-malate + NAD(+) = oxaloacetate + NADH + H(+)
Not found in this genome: AcnB (COG1049), IcdM (COG2838), AllD (COG2055)
